Nitrotoluene degradation - Orbus sturtevantii
KEGG pathway osv00633
Organism: Orbus sturtevantii (Prokaryotes > Bacteria > other Gammaproteobacteria > Orbus)
Projected from a reference pathway through KEGG orthologs, so not all of it need apply to this organism.
Only part of this genome's gene assignments is listed here.
Class: Metabolism > Xenobiotics biodegradation and metabolism

## Reactions
Trinitrotoluene => 4-Hydroxylamino-2,6-dinitrotoluene. Trinitrotoluene + 2 NADPH + 2 H+ <=> 4-Hydroxylamino-2,6-dinitrotoluene + 2 NADP+ + H2O (R08014, EC 1.-.-.-). Catalysed by nitroreductase: nfsA (RHO12_12105); nitroreductase / dihydropteridine reductase: nfsB (RHO12_12180).
Trinitrotoluene => 4-Hydroxylamino-2,6-dinitrotoluene. Trinitrotoluene + 2 NADH + 2 H+ <=> 4-Hydroxylamino-2,6-dinitrotoluene + 2 NAD+ + H2O (R08017, EC 1.-.-.-). Catalysed by nitroreductase: nfsA; nitroreductase / dihydropteridine reductase: nfsB.
Trinitrotoluene => 2-Hydroxylamino-4,6-dinitrotoluene. Trinitrotoluene + 2 NADH + 2 H+ <=> 2-Hydroxylamino-4,6-dinitrotoluene + 2 NAD+ + H2O (R08042, EC 1.-.-.-). Catalysed by nitroreductase: nfsA; nitroreductase / dihydropteridine reductase: nfsB.
